Sulfur metabolism - Vibrio furnissii
KEGG pathway vfu00920
Organism: Vibrio furnissii (Prokaryotes > Bacteria > other Gammaproteobacteria > Vibrio)
Genes are placed on KEGG's reference pathway by orthology. The organism may not use every step.
Class: Metabolism > Energy metabolism

Sulfur is an essential element for life and the metabolism of organic sulfur compounds plays an important role in the global sulfur cycle. Sulfur occurs in various oxidation states ranging from +6 in sulfate to -2 in sulfide (H2S). Sulfate reduction can occur in both an energy consuming assimilatory pathway and an energy producing dissimilatory pathway. The assimilatory pathway, which is found in a wide range of organisms, produces reduced sulfur compounds for the biosynthesis of S-containing amino acids and does not lead to direct excretion of sulfide. In the dissimilatory pathway, which is restricted to obligatory anaerobic bacterial and archaeal lineages, sulfate (or sulfur) is the terminal electron acceptor of the respiratory chain producing large quantities of inorganic sulfide. Both pathways start from the activation of sulfate by reaction with ATP to form adenylyl sulfate (APS). In the assimilatory pathway APS is converted to 3'-phosphoadenylyl sulfate (PAPS) and then reduced to sulfite, and sulfite is further reduced to sulfide by the assimilatory sulfite reductase. In the dissimilatory pathway APS is directly reduced to sulfite, and sulfite is further reduced to sulfide by the dissimilatory sulfite reductase. The capacity for oxidation of sulfur is quite widespread among bacteria and archaea, comprising phototrophs and chemolithoautotrophs. The SOX (sulfur-oxidation) system is a well-known sulfur oxidation pathway and is found in both photosynthetic and non-photosynthetic sulfur-oxidizing bacteria. Green sulfur bacteria and purple sulfur bacteria carry out anoxygenic photosynthesis with reduced sulfur compounds such as sulfide and elemental sulfur, as well as thiosulfate (in some species with the SOX system), as the electron donor for photoautotrophic growth. In some chemolithoautotrophic sulfur oxidizers (such as Thiobacillus denitrificans), it has been suggested that dissimilatory sulfur reduction enzymes operate in the reverse direction, forming a sulfur oxidation pathway from sulfite to APS and then to sulfate.

Assimilatory sulfate reduction, sulfate => H2S (module M00176, complete in this genome)
1) Sulfate <=> Adenylyl sulfate. ATP + Sulfate <=> Diphosphate + Adenylyl sulfate (R00529, EC 2.7.7.4). Catalysed by sulfate adenylyltransferase subunit 1: vfu_A00703; sulfate adenylyltransferase subunit 2: vfu_A00701.
2) Adenylyl sulfate => 3'-Phosphoadenylyl sulfate. ATP + Adenylyl sulfate <=> ADP + 3'-Phosphoadenylyl sulfate (R00509, EC 2.7.1.25). Catalysed by adenylylsulfate kinase: vfu_A00705.
3) 3'-Phosphoadenylyl sulfate => Sulfite. Thioredoxin + 3'-Phosphoadenylyl sulfate <=> Thioredoxin disulfide + Sulfite + Adenosine 3',5'-bisphosphate (R02021, EC 1.8.4.8). Catalysed by phosphoadenosine phosphosulfate reductase: vfu_A03133.
4) Sulfite <=> Hydrogen sulfide. Hydrogen sulfide + 3 NADP+ + 3 H2O <=> Sulfite + 3 NADPH + 3 H+ (R00858, EC 1.8.1.2). Catalysed by sulfite reductase (NADPH) flavoprotein alpha-component: vfu_A03135; sulfite reductase (NADPH) hemoprotein beta-component: vfu_A03134.

Cysteine biosynthesis, serine => cysteine (module M00021, complete in this genome)
1) L-Serine => O-Acetyl-L-serine. L-Serine + Acetyl-CoA <=> O-Acetyl-L-serine + CoA (R00586, EC 2.3.1.30). Catalysed by serine O-acetyltransferase: vfu_A00616.
2) O-Acetyl-L-serine + Hydrogen sulfide => L-Cysteine. O-Acetyl-L-serine + Hydrogen sulfide <=> L-Cysteine + Acetate (R00897, EC 2.5.1.47). Catalysed by cysteine synthase: vfu_A02635, vfu_A01410.

Further reactions
3-(Methylthio)propanoate => 3-(Methylthio)propanoyl-CoA. ATP + 3-(Methylthio)propanoate + CoA <=> AMP + Diphosphate + 3-(Methylthio)propanoyl-CoA (R10820, EC 6.2.1.44). Catalysed by 3-(methylthio)propionyl---CoA ligase: vfu_B00027.
3'-Phosphoadenylyl sulfate => Adenylyl sulfate. 3'-Phosphoadenylyl sulfate + H2O <=> Adenylyl sulfate + Orthophosphate (R00508, EC 3.1.3.7). Catalysed by 3'(2'), 5'-bisphosphate nucleotidase: vfu_A00522.
O-Succinyl-L-homoserine + Hydrogen sulfide => Succinate + L-Homocysteine. O-Succinyl-L-homoserine + Hydrogen sulfide <=> L-Homocysteine + Succinate (R01288, EC 2.5.1.48). Catalysed by cystathionine gamma-synthase: vfu_A00582.
Dimethyl sulfoxide => Dimethyl sulfide. Dimethyl sulfide + Menaquinone + H2O <=> Dimethyl sulfoxide + Menaquinol (R09501, EC 1.8.5.3). Catalysed by anaerobic dimethyl sulfoxide reductase subunit A: vfu_B00895; anaerobic dimethyl sulfoxide reductase subunit B: vfu_B00894; anaerobic dimethyl sulfoxide reductase subunit C: vfu_B00893.
Thiosulfate => Sulfite. Thiosulfate + Cyanide ion <=> Sulfite + Thiocyanate (R01931, EC 2.8.1.1). Catalysed by thiosulfate/3-mercaptopyruvate sulfurtransferase: vfu_B00098; thiosulfate sulfurtransferase: vfu_A00471.
Tetrathionate => Thiosulfate. Tetrathionate + 2 e- <=> 2 Thiosulfate (R10150). Catalysed by tetrathionate reductase subunit A: vfu_A01449; tetrathionate reductase subunit B: vfu_A01447; tetrathionate reductase subunit C: vfu_A01448.
L-Homoserine => O-Succinyl-L-homoserine. Succinyl-CoA + L-Homoserine <=> CoA + O-Succinyl-L-homoserine (R01777, EC 2.3.1.46). Catalysed by homoserine O-succinyltransferase/O-acetyltransferase: vfu_A02075.

Modules complete in this genome
Cysteine biosynthesis, serine => cysteine (M00021)
Assimilatory sulfate reduction, sulfate => H2S (M00176)
